Aromatic amino acid biosynthesis in Enterocloster bolteae ATCC BAA-613

Genome GCF_002234575.2 (Clostridia); 18 of 23 orthologous groups present.

- AroGA, 3-deoxy-D-arabino-heptulosonate 7-phosphate (DAHP) synthase (COG2876; EC 2.5.1.54): CGC65_RS17490 (WP_002564673.1, 340 aa)
- AroG1, 3-deoxy-D-arabino-heptulosonate 7-phosphate (DAHP) synthase (COG0722; EC 2.5.1.54): CGC65_RS21280 (WP_002569743.1, 343 aa)
- AroB, 3-dehydroquinate synthetase (COG0337; EC 4.2.3.4): CGC65_RS15235 (WP_002567720.1, 364 aa)
- AroD, 3-dehydroquinate dehydratase (COG0710; EC 4.2.1.10): CGC65_RS12005 (WP_002567118.1, 252 aa)
- AroE, Shikimate 5-dehydrogenase (COG0169; EC 1.1.1.25): CGC65_RS12020 (WP_002567121.1, 469 aa)
- AroK, Shikimate kinase (COG0703; EC 2.7.1.71): CGC65_RS04180 (WP_002568178.1, 218 aa), CGC65_RS12020 (WP_002567121.1, 469 aa)
- AroA, 5-enolpyruvylshikimate-3-phosphate synthase (COG0128; EC 2.5.1.19): CGC65_RS17500 (WP_002564675.1, 426 aa)
- AroC, Chorismate synthase (COG0082; EC 4.2.3.5): CGC65_RS28855 (WP_002568999.1, 379 aa)
- PheA, Chorismate mutase (COG1605; EC 5.4.99.5): CGC65_RS28435 (WP_002568917.1, 378 aa)
- PheA2, Prephenate dehydratase (COG0077; EC 4.2.1.51): CGC65_RS28435 (WP_002568917.1, 378 aa)
- TyrA, Prephenate dehydrogenase (COG0287; EC 1.3.1.12): CGC65_RS17495 (WP_002564674.1, 377 aa)
- TrpE, Anthranilate/para-aminobenzoate synthases component I (COG0147): CGC65_RS02320 (WP_002566227.1, 522 aa)
- PabA, Anthranilate/para-aminobenzoate synthase component II (glutamine amidotransferase) (COG0512): CGC65_RS02325 (WP_002566226.1, 210 aa)
- TrpD, Anthranilate phosphoribosyltransferase glycosyltransferase domain (COG0547; EC 2.4.2.18): CGC65_RS02330 (WP_002566225.1, 344 aa)
- TrpF, Phosphoribosylanthranilate isomerase (COG0135; EC 5.3.1.24): CGC65_RS02340 (WP_038282534.1, 206 aa)
- TrpC, Indole-3-glycerol phosphate synthase (COG0134; EC 4.1.1.48): CGC65_RS02335 (WP_002566224.1, 276 aa)
- TrpA, Tryptophan synthase alpha chain (COG0159; EC 4.2.1.20): CGC65_RS02350 (WP_002566221.1, 257 aa)
- TrpB, Tryptophan synthase beta chain (COG0133; EC 4.2.1.20): CGC65_RS02345 (WP_002566222.1, 394 aa), CGC65_RS30370 (WP_002569254.1, 405 aa)
Not found in this genome: AroG2 (COG3200), AroQ (COG0757), AroK2 (COG1685), AroH (COG4401), TrpB2 (COG1350)
